EMBL GEMs Anditalea andensis LY1: Oxidative Phosphorylation
Organism: Anditalea andensis LY1
9 reactions and 16 genes.
The model file names no subsystems; reactions are grouped by the subsystem or pathway that their identifiers have in BiGG, VMH, KEGG or MetaCyc, so a group may be only a fragment of its pathway.

- Ubiquinone-8 [cytosol] + D-Glucose [periplasm] + H2O [periplasm] → Ubiquinol-8 [cytosol] + D-Gluconate [periplasm] + H+ [periplasm]. Glucose dehydrogenase (ubiquinone-8 as acceptor) (periplasm), encoded by WP_035073749.1 or WP_035075160.1.
- H+ + Menaquinone 8 + Nicotinamide adenine dinucleotide - reduced → Menaquinol 8 + Nicotinamide adenine dinucleotide in the cytosol. NADH dehydrogenase (menaquinone-8 & 0 protons), encoded by WP_035074323.1 or WP_035077090.1.
- H+ + Nicotinamide adenine dinucleotide - reduced + Ubiquinone-8 → Nicotinamide adenine dinucleotide + Ubiquinol-8 in the cytosol. NADH dehydrogenase (ubiquinone-8 ), encoded by WP_035074323.1.
- 2-Demethylmenaquinone 8 + H+ + Nicotinamide adenine dinucleotide - reduced → 2-Demethylmenaquinol 8 + Nicotinamide adenine dinucleotide in the cytosol. NADH dehydrogenase (demethylmenaquinone-8 & 0 protons), encoded by WP_035074323.1.
- H+ + Nicotinamide adenine dinucleotide phosphate - reduced + Ubiquinone-8 → Nicotinamide adenine dinucleotide phosphate + Ubiquinol-8 in the cytosol. NADPH Quinone Reductase (Ubiquinone-8), encoded by WP_035073378.1.
- H+ + Menaquinone 8 + Nicotinamide adenine dinucleotide phosphate - reduced → Menaquinol 8 + Nicotinamide adenine dinucleotide phosphate in the cytosol. NADPH Quinone Reductase (Menaquinone-8), encoded by WP_035077090.1.
- 5 H+ + 3 Nicotinamide adenine dinucleotide - reduced + Nitrite → 2 H2O + 3 Nicotinamide adenine dinucleotide + Ammonium in the cytosol. Nitrite Reductase (NADH) (EC 1.7.1.4), encoded by WP_035076712.1 and WP_035077585.1.
- H+ + Nicotinamide adenine dinucleotide phosphate - reduced + Ubiquinone → Nicotinamide adenine dinucleotide phosphate + Ubiquinol in the cytosol. QRr, encoded by WP_035077627.1.
- H+ + Nicotinamide adenine dinucleotide phosphate - reduced + Oxidized thioredoxin → Nicotinamide adenine dinucleotide phosphate + Reduced thioredoxin in the cytosol. Thioredoxin reductase (NADPH) (EC 1.8.1.9), encoded by WP_035071039.1 or WP_035072744.1 or WP_035075132.1 or WP_035075696.1 or WP_035076150.1 or WP_084166083.1 or (WP_035072744.1 and WP_035074329.1) or (WP_035072744.1 and WP_035075132.1) or (WP_035072744.1 and WP_035075659.1).

Genes: WP_035073749.1, WP_035075160.1, WP_035074323.1, WP_035077090.1, WP_035073378.1, WP_035076712.1, WP_035077585.1, WP_035077627.1, WP_035071039.1, WP_035072744.1, WP_035075132.1, WP_035075696.1, WP_035076150.1, WP_084166083.1, WP_035074329.1, WP_035075659.1